A KEGG organism pathway
Organism: Thalassospira tepidiphila (Prokaryotes > Bacteria > Alphaproteobacteria > Thalassospira)
Projected from a reference pathway through KEGG orthologs, so not all of it need apply to this organism.
Only part of this genome's gene assignments is listed here.

[Genes]
  lon (MACH01_15410): ATP-dependent Lon protease [K01338; EC 3.4.21.53]
  clpP (MACH01_15380): ATP-dependent Clp protease, protease subunit [K01358; EC 3.4.21.92]
  dnaA (MACH01_00010): chromosomal replication initiator protein [K02313]
  murG (MACH01_28830): UDP-N-acetylglucosamine--N-acetylmuramyl-(pentapeptide) pyrophosphoryl-undecaprenol N-acetylglucosamine transferase [K02563; EC 2.4.1.227]
  ftsZ2 (MACH01_28890): cell division protein FtsZ [K03531]
  clpX (MACH01_15400): ATP-dependent Clp protease ATP-binding subunit ClpX [K03544]
  ftsA (MACH01_28880): cell division protein FtsA [K03590]
  MACH01_08110: hypothetical protein [K13587; EC 2.7.13.3]

The pathway described above: Cell cycle - Caulobacter - Thalassospira tepidiphila
KEGG pathway ttb04112
Class: Cellular Processes > Cell growth and death
